EMBL GEMs Lactobacillus malefermentans DSM 5705 KCTC 3548: Membrane Metabolism
Organism: Lactobacillus malefermentans DSM 5705 KCTC 3548
9 reactions and 1 gene.
The model file names no subsystems; reactions are grouped by the subsystem or pathway that their identifiers have in BiGG, VMH, KEGG or MetaCyc, so a group may be only a fragment of its pathway.

1. FASm220
   3 H+ + (S)-Methylmalonyl-CoA + 2 NADPH + Arachidic acid -> CO2 + CoA + H2O + 2 NADP+ + Methyl behenic acid  (cytosol)
   Genes: WP_010619069.1

2. FASm240
   3 H+ + (S)-Methylmalonyl-CoA + 2 NADPH + Methyl behenic acid -> CO2 + CoA + H2O + 2 NADP+ + Dimethyl lignoceric acid  (cytosol)
   Genes: WP_010619069.1

3. FASm260
   3 H+ + (S)-Methylmalonyl-CoA + 2 NADPH + Dimethyl lignoceric acid -> CO2 + CoA + H2O + 2 NADP+ + Tri-methyl hexacosanoate  (cytosol)
   Genes: WP_010619069.1

4. FASm280
   3 H+ + (S)-Methylmalonyl-CoA + 2 NADPH + Tri-methyl hexacosanoate -> CO2 + CoA + H2O + 2 NADP+ + Tetra-methyl octacosanoate  (cytosol)
   Genes: WP_010619069.1

5. PDIMAS
   2 H+ + 2 Tetra-methyl octacosanoate + Phthiocerol A -> 2 H2O + Phthiocerol dimycocerosate A (Mtb)  (cytosol)

6. PREPTHS
   14 H+ + 2 Malonyl-CoA + 2 (S)-Methylmalonyl-CoA + 10 NADPH + Eicosanoyl-ACP (n-C20:0) -> 2 CO2 + 4 CoA + 5 H2O + 10 NADP+ + Phthiocerol precursor bound ACP  (cytosol)

7. PREPHACPH
   H2O + Phthiocerol precursor bound ACP -> Acyl carrier protein + H+ + Phthiocerol precursor  (cytosol)

8. PHTHDLS
   H+ + Phthiocerol precursor -> CO2 + Phthiodolone  (cytosol)

9. PHTHS
   S-Adenosyl-L-methionine + NADPH + Phthiodolone -> S-Adenosyl-L-homocysteine + NADP+ + Phthiocerol A  (cytosol)